Organism: Trifolium pratense
Source: MapMan bin assignment (PLAZA 5.0)

Genes assigned to this bin (1):
- TPR.G8858

MapMan bin: Cell wall organisation > cutin and suberin > export > suberin/cutin lipid exporter (DSO)
Identifier: 21.9.4.1
Parent bin: Cell wall organisation > cutin and suberin > export
